# Folate biosynthesis - Enterococcus dispar
KEGG pathway eds00790
Organism: Enterococcus dispar (Prokaryotes > Bacteria > Bacilli > Enterococcus)
Projected from a reference pathway through KEGG orthologs, so not all of it need apply to this organism.
Class: Metabolism > Metabolism of cofactors and vitamins

Reactions
* Dihydropteroate => Dihydrofolate. ATP + Dihydropteroate + L-Glutamate <=> ADP + Orthophosphate + Dihydrofolate (R02237, EC 6.3.2.12, 6.3.2.17). Catalysed by dihydrofolate synthase / folylpolyglutamate synthase: PML78_04460.
* Dihydrofolate <=> Tetrahydrofolate. Tetrahydrofolate + NAD+ <=> Dihydrofolate + NADH + H+ (R00936, EC 1.5.1.3). Catalysed by dihydrofolate reductase: PML78_02695.
* Dihydrofolate <=> Tetrahydrofolate. Tetrahydrofolate + NADP+ <=> Dihydrofolate + NADPH + H+ (R00939, EC 1.5.1.3). Catalysed by dihydrofolate reductase: PML78_02695.
* Dihydrofolate <=> Folate. Dihydrofolate + NAD+ <=> Folate + NADH + H+ (R02235, EC 1.5.1.3). Catalysed by dihydrofolate reductase: PML78_02695.
* Folate => Tetrahydrofolate. Tetrahydrofolate + 2 NAD+ <=> Folate + 2 NADH + 2 H+ (R00937, EC 1.5.1.3). Catalysed by dihydrofolate reductase: PML78_02695.
* Tetrahydrofolate <=> THF-L-glutamate. ATP + Tetrahydrofolate + L-Glutamate <=> ADP + Orthophosphate + THF-L-glutamate (R00942, EC 6.3.2.17). Catalysed by dihydrofolate synthase / folylpolyglutamate synthase: PML78_04460.
* Folate => Tetrahydrofolate. Tetrahydrofolate + 2 NADP+ <=> Folate + 2 NADPH + 2 H+ (R00940, EC 1.5.1.3). Catalysed by dihydrofolate reductase: PML78_02695.
* Dihydrofolate <=> Folate. Dihydrofolate + NADP+ <=> Folate + NADPH + H+ (R02236, EC 1.5.1.3). Catalysed by dihydrofolate reductase: PML78_02695.
* 7,8-Dihydrobiopterin => Tetrahydrobiopterin. Tetrahydrobiopterin + NADP+ <=> 7,8-Dihydrobiopterin + NADPH + H+ (R11765, EC 1.5.1.3). Catalysed by dihydrofolate reductase: PML78_02695.
* THF-polyglutamate <=> THF-polyglutamate. ATP + THF-polyglutamate(n) + L-Glutamate <=> ADP + Orthophosphate + THF-polyglutamate(n+1) (R04241, EC 6.3.2.17). Catalysed by dihydrofolate synthase / folylpolyglutamate synthase: PML78_04460.
